L-isoleucine biosynthesis in Luteimonas granuli

Class: Amino-acid biosynthesis. Proteins placed by automatic annotation (unreviewed entries).

Sub-pathway: L-isoleucine from 2-oxobutanoate
Step 4 of 4: branched-chain-amino-acid transaminase (EC 2.6.1.42). Genes: ilvE (FPZ22_04780, A0A518N2Y2)
  L-leucine + 2-oxoglutarate = 4-methyl-2-oxopentanoate + L-glutamate [RHEA:18321]
  L-isoleucine + 2-oxoglutarate = (S)-3-methyl-2-oxopentanoate + L-glutamate [RHEA:24801]
  L-valine + 2-oxoglutarate = 3-methyl-2-oxobutanoate + L-glutamate [RHEA:24813]
